L-rhamnose degradation II in Penicillium nalgiovense
Subsystem of Pnalgiovense (Penicillium-GEMs), a genome-scale metabolic model of Penicillium nalgiovense. It holds 4 reactions and 4 genes.
The model file names no subsystems; reactions are grouped by the subsystem or pathway that their identifiers have in BiGG, VMH, KEGG or MetaCyc, so a group may be only a fragment of its pathway.

reaction | equation | compartment | EC | gene rule | PMID
L-RHAMNOSE-1-DEHYDROGENASE-RXN: no name ENZRXN-18728 | NAD+ + L-rhamnofuranose -> H+ + L-rhamnono-1,4-lactone + NADH | CCO-CYTOSOL | - | PENSP3T00000000407 | -
L-RHAMNONO-14-LACTONASE-RXN: no name ENZRXN-18747 | L-rhamnono-1,4-lactone + H2O -> L-rhamnonate + H+ | CCO-CYTOSOL | - | PENSP3T00000007255 | -
L-RHAMNONATE-DEHYDRATASE-RXN: no name ENZRXN-18748 | L-rhamnonate -> H2O + 2-dehydro-3-deoxy-L-rhamnonate | CCO-CYTOSOL | - | PENSP3T00000009078 | -
RXN0-5433: no name ENZRXN-18752 | 2-dehydro-3-deoxy-L-rhamnonate <-> (S)-lactaldehyde + pyruvate | CCO-CYTOSOL | - | PENSP3T00000010228 | -

Genes: PENSP3T00000009078, PENSP3T00000007255, PENSP3T00000010228, PENSP3T00000000407